Cell wall organisation > hemicellulose > heteromannan > modification and degradation
Triticum dicoccoides, MapMan bin assignment (PLAZA 5.0)

Identifier: 21.2.3.2
Parent bin: Cell wall organisation > hemicellulose > heteromannan
Child terms with annotated genes: Cell wall organisation > hemicellulose > heteromannan > modification and degradation > mannan O-acetyltransferase (MOAT) (4); Cell wall organisation > hemicellulose > heteromannan > modification and degradation > endo-beta-1,4-mannanase (15)

Cell wall organisation > hemicellulose > heteromannan > modification and degradation > mannan O-acetyltransferase (MOAT) (4):
LOC119340047, LOC119266356, LOC119330161, LOC119330483

Cell wall organisation > hemicellulose > heteromannan > modification and degradation > endo-beta-1,4-mannanase (15):
LOC119268869, LOC119276466, LOC119276825, TRIDC3AG036050, TRIDC4AG054920, TRIDC5AG024510, TRIDC5BG025710, TRIDC5BG075580, TRIDC6AG049800, TRIDC6AG049810, TRIDC6AG049840, TRIDC6BG058250, TRIDC6BG058290, TRIDC7AG028500, TRIDC7BG020030
